Organism: Cellulomonas rhizosphaerae. Proteins placed by automatic annotation (unreviewed entries).

Sub-pathway: L-glutamate 5-semialdehyde from L-glutamate
Step 1 of 2: glutamate 5-kinase (EC 2.7.2.11). Genes: proB (D1825_07130, A0A413RMX9)
  L-glutamate + ATP = L-glutamyl 5-phosphate + ADP [RHEA:14877]
Step 2 of 2: glutamate-5-semialdehyde dehydrogenase (EC 1.2.1.41). Genes: proA (D1825_00995, A0A413RR83)
  L-glutamate 5-semialdehyde + phosphate + NADP(+) = L-glutamyl 5-phosphate + NADPH + H(+) [RHEA:19541]

Sub-pathway: L-proline from L-glutamate 5-semialdehyde
Step 1 of 1: pyrroline-5-carboxylate reductase (EC 1.5.1.2). Genes: proC (D1825_15585, A0A413RI77)
  L-proline + NADP(+) = (S)-1-pyrroline-5-carboxylate + NADPH + 2 H(+) [RHEA:14109]
  L-proline + NAD(+) = (S)-1-pyrroline-5-carboxylate + NADH + 2 H(+) [RHEA:14105]

Not placed at a step:
Other members. Genes: rocD (D1825_00470, A0A413RRL9)

Pathway: L-proline biosynthesis (amino-acid biosynthesis) in Cellulomonas rhizosphaerae.
